Organism: Solanum lycopersicum

Ligands in cell-cell communication lists:
1. K4C9L4: listed by PlantPhoneDB; from orthologs
2. K4CQJ6: listed by PlantPhoneDB; from orthologs
3. K4D3J1: listed by PlantPhoneDB; from orthologs

Receptor: MDR1